Organism: Himantopus himantopus. Proteins placed by automatic annotation (unreviewed entries).

Member: molybdopterin molybdotransferase (EC 2.10.1.1); molybdopterin adenylyltransferase (EC 2.7.7.75). Genes: Gphn (HIMHIM_R08846, A0A7L1L1E7)
  adenylyl-molybdopterin + molybdate = Mo-molybdopterin + AMP + H(+) [RHEA:35047]
  molybdopterin + ATP + H(+) = adenylyl-molybdopterin + diphosphate [RHEA:31331]
Other members. Genes: Mocs1_0 (HIMHIM_R08084, A0A7L1KKX8)

Pathway: molybdopterin biosynthesis (cofactor biosynthesis) in Himantopus himantopus.
